MapMan bin: Solute transport > carrier-mediated transport > APC superfamily > borate transporter (BOR)
Species: Elaeis guineensis
Database: MapMan bin assignment (PLAZA 5.0)
Identifier: 24.2.3.6
Parent bin: Solute transport > carrier-mediated transport > APC superfamily

Genes assigned to this bin (4):
p5.00_sc00220_p0044, p5.00_sc00025_p0168, p5.00_sc00018_p0266, p5.00_sc00007_p0208
